Organism: Mus musculus (translated from human by orthology)
Modification: phosphorylation
Evidence: text mining, prediction, high-throughput screens or automatic expansion of pathway diagrams; not curated as such by hand; the effect may be indirect

Proteins and sites reported downstream:
1. Mdm2: Thr4 [Sparser; PMID 26531827]

Upstream protein: Pitrm1
Protein name: Presequence protease, mitochondrial